Organism: Vanilla planifolia
Source: MapMan bin assignment (PLAZA 5.0)

Aldose 6-phosphate reductase (1):
HPP92_020654

Dehydrogenase (2):
HPP92_008388, HPP92_008385

MapMan bin: Carbohydrate metabolism > sorbitol metabolism
Identifier: 3.5
Parent bin: Carbohydrate metabolism
Child terms with annotated genes: Carbohydrate metabolism > sorbitol metabolism > aldose 6-phosphate reductase (1); Carbohydrate metabolism > sorbitol metabolism > sorbitol dehydrogenase (2)
